MapMan bin: Solute transport > porins > outer membrane porin (OEP24)
Species: Capsicum annuum
Database: MapMan bin assignment (PLAZA 5.0)
Identifier: 24.4.4
Parent bin: Solute transport > porins

Genes assigned to this bin (2):
- CAN.G1126.43
- CAN.G1139.10
